Organism: Solanum lycopersicum
Source: MapMan bin assignment (MapMan store resource 539)

Genes assigned to this bin (1):
- LOC101259181 (uncharacterized LOC101259181)

MapMan bin: Protein biosynthesis > organelle machinery > plastidial ribosome biogenesis > large ribosomal subunit proteome > component uL11c
Identifier: 17.6.2.2.9
Parent bin: Protein biosynthesis > organelle machinery > plastidial ribosome biogenesis > large ribosomal subunit proteome
